# Amino acid metabolism > pyruvate group amino acid biosynthesis > pyruvate-derived amino acids > acetolactate synthase complex

Organism: Cucumis sativus
Source: MapMan bin assignment (MapMan store resource 536)

Amino acid metabolism > pyruvate group amino acid biosynthesis > pyruvate-derived amino acids > acetolactate synthase complex > catalytic subunit (1):
csav3_1g000560

Amino acid metabolism > pyruvate group amino acid biosynthesis > pyruvate-derived amino acids > acetolactate synthase complex > regulatory subunit (2):
- csav3_5g014210
- csav3_1g044260

Identifier: 4.3.2.1
Parent bin: Amino acid metabolism > pyruvate group amino acid biosynthesis > pyruvate-derived amino acids
Child terms with annotated genes: Amino acid metabolism > pyruvate group amino acid biosynthesis > pyruvate-derived amino acids > acetolactate synthase complex > catalytic subunit (1); Amino acid metabolism > pyruvate group amino acid biosynthesis > pyruvate-derived amino acids > acetolactate synthase complex > regulatory subunit (2)
